KEGG_3-DEHYDROSPHINGANINE_REDUCTASE
Populus trichocarpa, PlantGSEA

3-dehydrosphinganine reductase

Genes (1):
- Potri.010G191800
